Organism: Sus scrofa
Source: Rat Genome Database Pathway Ontology annotations
Evidence codes: ISO sequence orthology

Genes annotated directly (1):
- VHL (von Hippel-Lindau tumor suppressor): ISO PMID:22035299

Pathway: altered hypoxia inducible factor pathway
A hypoxia inducible pathway that deviates from what its normal course should be. Mutations in the von Hippel-Lindau (Vhl), the E3 ubiquitin ligase which targets Hif alpha for degradation under normoxic conditions, lead to a constitutively active pathway regardless the levels of oxygen. Mutations in Vhl and a number of other genes have been implicated in renal cancers.
Identifier: PW:0001102
Parent terms: is a hypoxia inducible factor pathway; is a altered oxygen homeostasis pathway; is a altered transcription factor mediated signaling pathway; is a altered transcription pathway via transcription factor mediated signaling
